Organism: Comamonas thiooxydans. Proteins placed by automatic annotation (unreviewed entries).

Sub-pathway: CMP-3-deoxy-D-manno-octulosonate from 3-deoxy-D-manno-octulosonate and CTP
Step 1 of 1: 3-deoxy-manno-octulosonate cytidylyltransferase (EC 2.7.7.38). Genes: kdsB (P608_04245, A0A0E3C200)
  3-deoxy-alpha-D-manno-oct-2-ulosonate + CTP = CMP-3-deoxy-beta-D-manno-octulosonate + diphosphate [RHEA:23448]

Pathway: CMP-3-deoxy-D-manno-octulosonate biosynthesis (nucleotide-sugar biosynthesis) in Comamonas thiooxydans.
